OB09G27120 targets (part 2 of 3)
Oryza brachyantha, PlantRegMap

Method: promoter scan with the factor's binding motif, no further support

Genes with the motif in their promoter, continued:
OB02G12580, OB08G27870, OB01G30140, OB02G30980, OB11G16660, OB08G22800, OB08G23720, OB03G19770, OB10G22630, OB12G12930, OB11G17630, OB02G37420, OB05G34940, OB09G23090, OB01G22900, OB02G23710, OB08G23230, OB02G21560, OB12G20400, OB06G28520, OB02G32580, OB03G31490, OB10G20900, OB02G42430, OB05G25750,
OB05G14780, OB06G23280, OB12G14140, OB08G24540, OB03G14640, OB03G35280, OB10G14730, OB01G43930, OB10G19620, OB07G30770, OB02G13080, OB11G13430, OB01G44870, OB01G19050, OB01G29240, OB03G36820, OB10G23410, OB04G30130, OB03G23660, OB02G34030, OB10G11740, OB03G20360, OB01G28440, OB01G13750, OB12G21090,
OB10G22810, OB04G24170, OB06G34810, OB01G41210, OB01G53290, OB05G31410, OB02G18100, OB05G13450, OB05G12620, OB03G22150, OB05G30510, OB03G43650, OB02G12470, OB07G22880, OB03G14040, OB02G32480, OB09G20730, OB02G17080, OB06G17030, OB05G25440, OB02G11590, OB01G18170, OB10G20970, OB10G18810, OB10G24380,
OB10G18560, OB05G33690, OB05G13010, OB02G38170, OB04G10600, OB0071G10150, OB03G37090, OB06G35070, OB06G12970, OB06G25500, OB01G48630, OB07G17540, OB07G13670, OB07G19140, OB09G23690, OB0245G10010, OB11G23550, OB04G21460, EPlOBRG00000001430, OB03G44350, OB11G25600, OB10G11080, OB07G20640, OB07G30760, OB11G24030,
OB10G20240, OB02G28650, OB12G15310, OB12G10450, OB02G11510, OB12G25120, OB09G21860, OB06G13350, OB02G13160, OB01G35500, OB06G11820, OB03G15900, OB06G13400, OB09G18530, OB04G25660, OB01G49920, OB0193G10020, OB07G17940, OB04G28240, OB01G42340, OB07G10030, OB11G12870, OB07G19220, OB12G10230, OB01G11530,
OB02G36880, OB02G32370, OB03G13000, OB06G18830, OB12G18750, OB07G15850, OB07G24710, OB01G24640, OB09G16780, OB02G31920, OB09G22650, OB05G31590, OB03G27590, EPlOBRG00000000112, OB02G29000, OB04G14370, OB11G22490, OB12G26320, OB02G36680, OB09G20550, OB09G23210, OB01G31960, OB01G43790, OB04G28650, OB02G23730,
OB03G28820, OB0046G10010, OB02G15350, OB05G12480, OB11G20290, OB09G10260, OB12G22810, OB07G32560, OB03G23180, OB06G34420, OB01G42190, OB02G36370, OB06G29850, OB02G16620, OB03G34610, OB02G40290, OB07G19250, OB11G15450, OB11G16940, OB09G16400, OB03G20120, OB12G13570, OB06G20660, OB02G20700, OB03G14580,
OB05G24670, OB03G42940, OB03G28530, OB04G26490, OB05G30440, OB09G18520, OB05G12330, OB07G11990, OB03G36940, OB10G13710, OB09G24760, OB06G12560, OB03G44840, OB12G13380, OB11G17640, OB05G16960, OB04G11450, OB02G41880, OB04G18460, OB0119G10050, OB02G24520, OB02G26420, OB04G11770, OB03G35380, OB12G11200,
OB04G25670, OB02G43550, OB03G20190, OB02G31210, OB03G41110, OB0235G10040, OB04G24010, OB03G29720, OB04G12280, OB03G20200, OB08G14800, OB01G22070, OB08G28760, OB11G12610, OB06G30040, OB05G33270, OB12G23310, OB10G14080, OB03G37600, OB03G44060, OB10G22700, OB05G12590, OB11G12850, OB01G26880, OB03G48820,
OB03G42910, OB03G37130, OB08G27160, OB04G37260, OB03G27990, OB07G29160, OB10G18500, OB02G30100, OB10G12330, OB04G20290, OB10G16450, OB06G10580, OB03G37410, OB04G36130, OB03G39290, OB03G29190, OB05G15090, OB05G33320, OB06G12730, OB10G24220, OB06G18630, OB08G28150, OB03G33150, OB07G15980, OB11G23180,
OB11G23430, OB02G25030, OB03G21520, OB06G23490, OB12G23580, OB02G23990, OB05G27150, OB05G34840, OB07G28350, OB04G26530, OB07G17760, OB01G25890, OB01G35190, OB03G25120, OB03G18580, OB12G23960, OB02G35870, OB01G49210, OB11G25680, OB12G22790, OB05G35710, OB03G33980, OB07G27650, OB05G27970, OB01G51890,
OB09G21210, OB05G15670, OB08G26080, OB07G26680, OB04G37990, OB08G13800, OB01G38250, OB01G22610, OB12G17130, OB07G31610, OB07G23610, OB01G41280, OB05G18680, OB01G14760, OB09G21390, OB06G32480, OB11G21630, OB07G30390, OB09G18370, OB0087G10030, OB01G54470, OB06G35300, OB11G16830, OB02G22570, OB02G39050,
OB01G10040, OB04G10890, OB12G22530, OB11G13270, OB08G22280, OB08G11670, OB01G15280, OB03G18260, EPlOBRG00000001125, OB06G18220, OB05G31680, OB11G22030, OB01G26530, OB10G18820, OB06G16540, OB09G17060, OB02G34450, OB09G23330, OB02G29420, OB10G10110, OB09G18640, OB01G27370, OB01G27790, OB03G40510, OB08G12180,
OB07G27560, OB11G11090, OB01G35960, OB03G12300, OB11G23710, OB02G42330, OB08G18570, OB07G22510, OB11G14170, OB08G27580, OB0039G10030, OB10G18770, OB03G43590, OB06G10860, OB12G19690, OB04G37490, OB04G30780, OB07G17070, OB12G23500, OB02G19300, OB10G26070, OB12G15020, OB07G30370, OB03G31430, OB01G34630,
OB09G12630, OB05G30980, OB12G23040, OB11G17470, OB03G10850, OB05G20810, OB0193G10040, OB09G25400, OB03G44240, OB11G21160, OB05G30780, OB12G12170, OB02G36310, OB08G20850, OB08G17170, OB07G32130, OB12G25720, OB06G17190, OB11G24070, OB06G20940, OB02G30860, OB10G12110, OB07G10930, OB03G19400, OB0056G10040,
OB08G22700, OB12G18030, OB03G33590, OB02G30760, OB01G52920, OB10G20510, OB02G45110, OB07G27970, OB02G13360, OB12G19070, OB03G28420, OB09G21480, OB08G25440, OB08G30900, OB02G14950, OB02G34970, OB03G12000, OB07G32900, OB05G12420, OB06G20560, OB05G19380, OB04G13310, OB03G22810, OB09G16790, OB07G17680,
OB03G19970, OB11G19470, OB06G18350, OB05G10320, OB06G29680, OB05G10390, OB05G16410, OB06G26090, OB01G51370, OB06G30020, OB12G19800, OB03G18660, OB08G14390, OB11G25790, OB0042G10020, OB02G24710, OB07G16940, OB08G18500, OB02G16420, OB02G14130, OB08G21830, OB05G11900, OB0332G10010, OB11G20330, OB03G28300,
OB03G15520, OB09G22660, OB01G41230, OB07G28910, OB05G29120, OB11G24460, OB04G10690, OB02G32660, OB03G30370, OB04G16570, OB10G23120, OB07G31890, OB04G21690, OB01G54210, OB10G20230, OB0078G10030, EPlOBRG00000001303, OB06G14700, OB09G13280, OB09G15530, OB11G11730, OB02G20790, OB03G37390, OB06G14990, OB02G25390,
OB08G28280, OB02G20450, OB10G24240, OB01G14410, OB01G49000, OB07G31340, OB03G16530, PURA, OB09G10600, OB02G16450, OB03G27150, OB08G14520, OB03G30390, OB12G17060, OB06G14890, OB08G11520, OB11G25560, OB01G25870, OB12G12630, OB01G19140, OB07G13620, OB05G32900, OB03G12270, OB01G26620, OB01G49170,
EPlOBRG00000001490, OB12G21110, OB11G22660, OB06G34840, OB11G25530, OB01G51340, OB12G25140, OB04G24530, OB03G27700, OB10G23240, OB09G16500, OB03G12610, OB12G26130, OB03G47600, OB05G18700, OB06G17520, OB10G18300, OB09G18450, OB11G22400, Ob12g0082E03_8, OB06G12570, OB10G20430, OB11G16430, OB02G19830, OB02G25040,
OB10G16050, OB09G22200, OB05G16800, OB08G28000, OB07G22010, OB08G27190, OB05G23050, OB01G38700, OB02G36920, OB02G44520, OB01G38620, OB08G11640, OB10G16710, OB04G34930, OB07G18950, OB03G27980, OB03G27240, OB03G41250, OB07G20800, OB03G35170, OB06G23300, OB03G11930, OB11G15960, OB01G14750, OB11G22120,
OB03G35970, OB06G27600, OB03G23090, OB06G13390, OB03G19530, OB03G24120, OB03G31310, OB07G17950, OB03G41140, OB07G16760, OB08G29530, OB12G23230, OB06G22120, OB01G37040, OB12G25370, OB05G32860, OB05G26520, OB03G36560, OB02G17920, OB10G19600, OB02G37050, OB02G24580, OB07G11150, OB01G49510, OB09G11080,
OB05G15020, OB07G30360, OB03G10640, OB10G17620, OB11G14580, OB03G45640, OB07G12270, OB11G18440, OB08G26590, OB03G16110, OB01G47600, OB12G24300, OB10G16860, OB02G19190, OB05G26570, OB08G12810, OB02G29630, OB08G21120, OB01G12680, OB01G15620, OB12G20070, OB01G19880, OB07G12740, OB06G33430, OB12G17650,
OB06G27910, OB12G24790, OB03G18470, OB04G26440, OB11G19130, OB06G25680, OB03G43790, OB10G17880, OB04G37350, OB10G18510, OB07G10640, OB08G14130, OB03G23080, OB0215G10010, EPlOBRG00000002020, OB03G41340, OB07G19960, OB02G34250, OB09G20450, OB09G16150, OB0171G10020, OB06G20540, OB06G15250, OB10G23600, OB02G28660,
OB05G30210, OB01G33460, OB12G21620, OB11G22560, OB04G24660, OB07G24140, OB01G33690, OB06G32400, OB06G26500, OB04G33160, OB01G53500, OB04G23500, OB06G24140, OB04G32820, OB03G45660, OB03G47550, OB06G18160, OB07G22930, OB01G54240, OB02G33060, OB11G21870, OB02G15830, OB06G26600, OB01G13640, OB07G21200,
OB01G50680, OB03G43120, OB09G21170, OB03G19810, OB02G13770, OB06G18680, OB11G19810, EPlOBRG00000000069, OB02G22040, OB08G27380, OB01G54370, OB06G17630, OB02G14760, OB01G51870, OB07G22910, OB04G18930, OB06G30510, OB03G32810, OB01G30270, OB10G11450, OB01G21340, OB07G14810, OB02G37060, OB0297G10010, OB06G21220,
OB02G36780, OB01G25930, OB11G21890, OB01G10930, OB05G10520, OB08G27350, OB01G15400, OB07G12550, OB03G41630, OB12G19460, OB09G12530, OB02G28310, OB03G11060, OB11G28070, OB07G15340, OB05G15890, OB08G24370, OB01G54340, OB06G14210, OB11G14270, OB04G21670, OB06G26160, OB08G23310, OB11G13240, OB08G28750,
OB01G45780, OB07G23910, OB01G31220, OB08G28310, OB03G28700, OB08G12260, OB01G22210, OB01G17930, OB02G18260, OB04G27750, OB06G34290, OB12G10770, OB12G13290, OB05G14030, OB05G20580, OB02G21210, OB01G10160, OB01G17110, OB08G27830, OB06G28290, OB12G23560, OB01G12780, OB09G18440, OB10G22980, OB07G13950,
OB02G30290, OB12G13610, OB03G44620, OB04G13830, OB05G20130, OB06G26650, OB02G25490, OB06G11060, OB11G23010, OB07G15010, OB11G15380, OB10G15400, OB05G20060, OB06G27850, OB06G17220, OB0090G10010, OB07G20100, OB09G18740, OB01G52160, OB08G21010, OB03G44500, OB12G17190, OB07G12120, OB07G22470, OB01G34590,
OB01G30750, OB05G31510, OB02G18520, OB03G19750, OB06G24260, OB11G25040, OB01G16270, LIM, OB09G25610, OB10G24400, EPlOBRG00000001847, OB12G16710, OB02G15120, OB11G13390, OB06G19640, OB06G18320, OB04G15130, OB05G12020, OB11G25170, OB03G26940, OB10G25110, OB03G33200, OB06G22830, OB01G19260, OB05G13030,
OB03G35640, OB02G38280, OB12G12530, OB06G35490, OB02G26630, OB05G32090, OB09G23040, OB01G21640, OB02G31060, OB07G14980, OB01G40130, OB05G30090, OB07G28610, OB05G10410, OB01G11930, OB10G17320, OB07G29290, OB03G18700, OB01G19180, OB02G22240, OB05G13520, OB07G12000, OB01G33420, OB11G22710, OB12G25000,
OB06G20670, OB08G24040, OB10G14880, OB06G29840, OB10G21440, OB01G20510, OB05G24000, OB06G32600, OB01G43950, OB11G24410, OB03G12280, OB10G22480, OB10G10540, OB02G43160, OB01G50370, OB02G44910, OB07G32300, OB07G27690, OB07G17890, OB08G23840, OB06G18840, OB02G15790, OB04G31270, OB12G21990, OB01G17130,
OB02G26440, OB04G36730, OB02G33100, OB05G30360, OB03G25900, OB08G15990, OB03G21030, OB02G37220, OB01G22110, OB06G20400, OB11G14790, OB04G15350, OB02G33880, OB10G24810, OB07G32410, OB10G21890, OB01G34170, OB02G36020, OB09G20860, OB10G21670, OB04G35880, OB05G31840, OB06G29460, OB01G21810, OB10G22570,
OB06G26560, OB06G11080, OB12G24290, OB10G27040, OB01G19340, OB01G23340, OB05G28880, OB08G27880, OB05G31520, OB02G28060, OB07G28320, OB12G22890, OB03G48080, OB05G27560, OB04G15980, OB09G11670, OB02G41260, OB04G29870, OB02G10220, OB03G39870, OB06G15060, OB08G17660, OB04G23590, OB04G20640, OB0093G10010,
OB05G23020, OB09G23980, OB01G37620, OB03G22200, OB02G37620, OB07G15910, OB06G19090, OB08G14950, OB01G39160, OB01G13560, OB0081G10030, OB01G31780, OB03G11340, OB11G18940, OB12G18010, OB03G33470, OB02G13950, OB10G11560, OB01G39760, OB02G30850, OB07G22000, OB12G13200, OB10G16820, OB07G20960, OB05G30330,
OB05G18550, OB10G16320, OB07G27520, OB12G15800, OB01G21920, OB01G26920, OB01G37710, OB01G49030, OB01G26030, OB01G48390, OB09G22490, OB04G13490, OB03G15090, OB07G21730, OB08G28350, OB12G15330, OB12G15150, OB01G47140, OB03G29860, OB01G16510, OB06G10180, OB03G10040, OB07G16110, OB01G50230, OB0128G10020,
OB04G14630, OB02G44060, OB04G34810, OB01G12410, OB0087G10040, OB07G23060, OB07G14480, Ob11g0080L20_6, OB02G22800, OB09G20670, OB03G19800, OB08G18740, OB01G38640, OB10G20540, OB09G26250, OB03G26050, OB05G30930, OB09G25560, OB11G25620, OB11G14400, OB05G21450, OB07G31260, OB07G22560, OB04G14470, OB05G11480,
OB07G11930, OB01G14250, OB02G44730, OB11G19580, OB07G23930, OB07G30430, OB08G10660, OB01G53940, OB05G31230, OB07G12600, OB03G34420, EPlOBRG00000001237, OB02G30430, OB01G43370, OB03G44140, OB01G26560, OB03G34840, OB06G16680, OB10G13300, OB07G11710, OB05G26380, OB01G24710, OB11G22460, OB02G18560, OB03G35710,
OB09G14300, OB04G12460, OB01G42650, OB06G21780, OB10G10890, OB12G24530, OB04G12540, OB05G32940, OB05G23580, OB07G22140, OB03G28110, OB05G20610, OB08G18880, OB03G27800, OB03G32270, OB05G25350, OB07G29870, OB0048G10070, OB06G12900, OB06G29050, OB12G24700, OB04G13730, OB03G42920, OB02G12950, OB01G26520,
OB06G30780, OB05G17080, OB03G25180, OB06G12610, OB03G35960, OB07G14900, OB08G24690, OB03G37900, OB05G17870, OB03G48790, OB07G13320, OB06G32910, OB09G18860, OB01G26370, OB05G12960, OB11G11890, OB02G16840, OB07G30270, OB11G24980, OB09G20510, OB09G15650, OB02G28490, OB04G37710, OB08G14280, OB01G49120,
OB01G21220, OB03G41580, OB11G10050, OB06G10470, OB06G23080, OB07G22050, OB06G19200, OB01G31830, OB06G33500, OB06G19100, OB12G13640, OB12G19470, OB01G29020, OB0072G10020, OB02G32830, OB02G10270, OB01G20910, OB08G11680, OB0085G10010, OB07G26760, OB11G12660, OB03G29970, OB08G15970, OB01G31980, OB12G14920,
OB06G25110, OB03G32640, OB05G27230, OB07G18630, OB07G21540, OB11G21930, OB03G34060, OB08G23260, OB08G28400, OB07G20760, OB12G24480, OB03G43170, OB08G23880, OB10G12210, OB09G18390, OB01G14780, OB04G36190, OB06G12780, OB09G13020, OB06G28590, OB12G10330, OB08G26850, OB12G11810, OB10G16520, OB03G46740,
OB03G40750, OB06G25730, OB01G28900, OB11G27050, OB06G31830, OB11G16020, OB03G39770, EPlOBRG00000002036, OB11G20840, OB06G12370, OB09G18980, OB05G12980, OB07G22920, OB08G14600, OB04G22150, OB04G31880, OB05G29490, OB11G19220, OB06G18340, OB02G22450, OB01G26830, OB11G24270, OB07G28310, OB09G21110, OB07G13500,
OB05G34890, OB07G21250, OB03G15550, OB12G23090, OB08G26320, OB07G17910, OB06G34310, OB08G21600, OB03G44170, OB11G18740, OB02G21250, OB05G28750, OB12G14430, OB01G50510, OB06G34770, OB03G16260, OB10G26500, OB07G30150, OB07G20550, OB02G43910, OB02G14450, OB01G51530, OB09G23070, OB08G30890, OB03G23800,
OB05G16610, OB12G17550, OB03G34220, OB08G21770, OB04G33960, OB02G20260, OB03G15800, OB02G18160, OB08G23470, OB07G20790, OB06G32000, OB01G37500, OB02G25690, OB03G17450, OB03G20330, OB05G18630, OB01G48240, OB12G11170, OB05G12790, OB01G28310, OB03G35150, OB01G39790, OB10G19090, OB11G28010, OB05G11570,
OB03G41670, OB10G24480, OB09G14110, OB02G19570, OB01G48880, OB02G15080, OB11G13380, OB02G31270, OB09G12310, OB09G12340, OB08G27000, OB03G46540, OB08G11290, OB05G30520, OB03G13150, OB10G18640, OB10G19820, OB04G17820, OB01G10280, OB02G12440, OB04G33760, OB01G53180, OB10G16930, OB01G50560, OB11G14780,
OB08G25450, OB02G43960, OB04G25730, OB07G18850, OB09G15550, OB0092G10040, OB07G18700, OB01G52010, OB04G13780, OB05G30680, OB02G28130, OB06G32450, OB12G17710, OB06G26030, OB11G24020, OB09G26360, OB08G10210, OB03G10470, OB06G19380, OB01G25540, OB11G13220, OB06G31630, OB05G31880, OB03G40260, OB06G21250,
OB12G14370, OB01G35070, OB08G12870, OB01G22540, OB12G25760, OB08G26170, OB10G11810, OB0176G10010, OB09G20470, OB04G28690, OB04G36020, OB08G13210, OB10G14830, OB0216G10020, OB03G44180, OB03G42720, OB07G16570, OB06G11300, OB05G11270, OB08G17130, OB04G17830, OB11G20040, OB03G41090, OB0325G10020, OB06G19190,
OB01G34410, OB10G17900, OB02G35890, OB12G11860, OB03G33070, OB07G15760, OB12G19270, OB03G18630, OB03G44650, OB05G31120, OB09G16390, OB01G23630, OB05G34580, OB12G12070, OB01G13630, OB06G25750, OB04G33380, OB08G17190, OB08G29370, OB08G15050, OB12G24490, OB11G16740, OB07G27070, OB05G16250, OB06G13170,
OB06G29220, OB02G26590, OB04G35970, OB07G11170, OB02G20770, OB06G32500, OB01G37140, OB01G41020, OB01G53260, OB05G25410, OB02G24010, OB01G47490, OB06G16840, OB03G35560, OB12G11780, OB02G21780, OB03G24470, OB09G22780, OB09G19710, OB09G17750, OB01G40090, OB02G45530, OB12G11590, OB03G38350, OB06G16800,
OB03G31210, OB05G33480, OB02G15390, OB02G25300, OB10G20490, OB05G18860, OB04G22980, OB07G15310, OB01G14640, OB03G38450, OB02G45320, OB07G13590, OB02G41150, OB12G16350, OB04G37750, OB04G12550, OB01G13790, OB07G14750, OB06G16120, OB03G41150, OB12G18110, OB06G15540, OB11G23210, OB08G20150, OB09G19600,
OB04G18820, OB03G48000, OB01G17120, OB03G17010, OB05G33350, OB03G14630, OB02G16380, OB11G17580, OB06G14980, OB03G22960, OB11G25710, OB02G28220, OB03G17060, OB05G33110, OB08G11630, OB01G10250, OB06G21200, OB09G12120, OB03G14430, OB06G19540, OB08G15940, OB04G10680, OB10G12170, OB03G36770, OB06G24210,
OB03G48220, OB12G19170, OB08G17520, OB12G12120, OB02G20270, OB01G24680, OB07G21150, OB04G30170, OB07G14100, OB05G31910, OB12G22660, OB03G45160, OB10G13290, OB05G31350, OB05G18910, OB12G24440, OB10G20740, OB10G22230, OB05G21830, OB01G40840, OB09G15000, OB06G17340, OB06G15310, OB07G21750, OB05G32390,
OB03G33920, OB01G12340, OB12G18590, OB01G46210, OB02G28240, OB08G18370, OB06G17270, OB05G35550, OB12G17690, OB11G16500, OB12G15600, OB02G41060, OB12G16420, OB03G12690, OB03G17590, OB08G19490, OB08G25880, OB01G53750, OB11G20970, OB01G27530, OB01G35940, OB0037G10260, OB12G23050, OB10G24590, OB04G16840,
OB04G16980, OB05G32180, OB03G31460, OB01G16340, OB11G17700, OB05G17320, OB01G31510, OB04G16630, OB12G10060, OB06G16670, OB02G27610, OB08G25600, OB04G10170, OB07G10200, OB09G19920, OB07G21910, OB0272G10010, OB03G47250, OB01G27680, OB01G29290, OB05G20680, OB03G13750, OB03G46020, OB04G17920, OB08G30700,
OB01G39180, OB08G14220, EPlOBRG00000001086, OB07G19240, OB02G30440, OB05G10190, OB07G21680, OB01G47680, OB02G12940, OB01G14940, OB07G32470, OB12G13650, EPlOBRG00000001252, OB10G18540, OB02G21010, OB0037G10350, OB07G10020, OB04G20490, OB03G48470, OB06G30000, OB06G29730, OB11G21170, OB01G38130, OB07G10520, OB07G18050,
OB02G38920, OB01G28840, OB07G29080, OB08G27230, OB02G30230, OB01G22030, OB09G25640, OB11G16510, OB03G37960, OB01G36950, OB06G17720, OB03G12060, OB03G42830, OB03G47300, OB03G34890, OB02G11330, OB08G19990, OB05G14710, OB01G46700, OB09G17640, OB02G25410, OB04G11070, OB04G37690, OB06G25020, OB12G25790,
OB02G12110, OB05G35260, OB04G37810, OB10G19730, OB12G19030, OB06G12740, OB03G46410, OB04G19010, OB10G16700, OB02G39700, OB09G26400, OB09G17420, OB04G15460, OB12G20590, OB12G23780, OB11G21590, OB10G17720, OB02G10730, OB03G48640, OB05G16570, OB01G49050, OB03G39920, OB07G16130, OB04G16670, OB06G12210,
OB06G17640, OB07G12050, OB05G13020, OB05G25790, OB02G25570, OB02G34880, OB03G17520, OB05G25050, OB03G23610, OB02G41730, OB12G21540, OB02G20840, OB03G43880, OB03G41950, OB08G22670, OB07G12250, OB10G22820, OB01G49150, OB04G16850, OB06G16080, OB03G38770, OB11G22170, OB03G15230, OB10G21830, OB07G11200,
OB11G14000, OB07G13700, OB02G23490, OB05G19630, OB03G48840, OB02G29200, OB02G37120, OB09G25010, OB03G27490, OB10G14110, OB06G36110, OB01G54740, OB05G17510, OB05G22170, OB03G22870, OB07G31520, OB04G24990, OB09G15090, OB09G18310, OB08G29560, OB03G46450, OB03G27790, EPlOBRG00000001032, OB01G11450, OB08G15530,
OB02G19060, OB06G16900, OB11G21580, OB02G16160, OB08G21580, OB12G26510, OB11G15010, OB10G25030, OB01G30320, OB08G23670, OB10G23730, OB10G24850, OB03G36350, OB10G21280, OB02G13290, OB07G32080, OB02G38750, OB01G16280, OB06G31800, OB03G12960, OB01G15380, OB06G26290, OB0084G10010, OB01G10200, OB07G27230,
OB01G17370, OB02G42350, OB02G26280, OB12G19590, OB08G13220, OB03G23880, OB03G44990, OB09G10900, OB05G31780, EPlOBRG00000001296, OB01G45310, OB01G25240, OB04G17880, OB06G19500, OB03G14450, OB06G19600, OB02G29720, OB01G39130, OB09G22110, OB07G10260, EPlOBRG00000001953, OB06G22040, OB01G37650, OB09G24330, OB02G31040,
OB11G20870, OB12G14440, OB12G27050, OB04G37790, OB02G26320, OB10G24830, OB11G24450, OB11G23580, OB06G12660, OB10G25610, OB03G36970, OB03G44830, OB04G12300, OB02G17680, OB04G23920, OB11G24420, OB03G45930, OB12G19890, OB03G18670, OB12G19880, OB04G17620, OB09G25410, OB03G45750, OB02G42300, OB03G22760,
OB10G25890, OB06G17670, OB05G33340, OB04G19220, OB10G10040, OB04G26710, OB0044G10070, OB10G17350, OB02G16740, OB04G22920, OB06G23610, OB02G26620, OB09G17200, OB11G18020, OB07G23040, OB02G31700, OB01G20360, OB03G29360, OB06G30580, OB12G12780, OB04G36480, OB02G31180, OB04G32170, OB08G16650, OB05G24860,
OB10G21200, OB05G26000, OB02G41800, OB04G12430, OB12G23290, OB05G33950, OB01G20950, OB05G16260, OB07G26200, OB02G14560, OB02G13000, OB03G28190, OB02G12780, OB02G31350, OB02G40570, OB02G17370, OB07G28210, OB10G18490, OB10G12160, OB03G36680, OB04G15950, OB10G26250, OB04G31290, OB02G35930, OB11G20680,
OB08G18410, OB11G12300, OB11G19540, OB07G31970, OB06G10650, OB02G43070, B12, OB01G41120, OB12G26910, OB01G31680, OB12G21320, OB0087G10050, OB08G17370, OB03G34180, OB06G22390, OB08G15360, OB06G14850, OB09G21930, OB07G30340, OB02G39560, OB07G20900, OB06G17170, OB07G15690, OB08G19280, OB05G28420,
OB10G12030, OB06G14440, OB02G12140, OB05G17060, OB11G21770, OB03G48140, OB04G25040, OB02G22340, OB01G11390, OB07G19770, OB02G30190, OB01G30190, OB12G19340, OB06G25940, OB02G39670, OB06G15650, OB03G23840, OB08G26750, OB02G33720, OB06G30790, OB06G26310, OB03G30150, OB08G11500, OB02G11740, OB12G25650,
OB07G20980, OB07G18680, OB10G24250, OB07G29310, OB01G29220, OB09G10490, OB01G47840, OB0037G10180, OB07G18570, OB12G25680, OB12G20800, OB0072G10010, OB01G36070, OB05G19280, OB08G30500, OB10G25090, OB09G14280, OB04G23890, OB04G21030, OB07G28750, OB05G27430, OB12G20940, OB05G30250, OB01G49760, OB02G21120,
OB09G26870, OB02G37660, OB10G20210, OB06G11430, OB12G20810, EPlOBRG00000001146, OB0053G10020, OB09G24060, OB05G31540, OB11G10440, OB02G40210, OB02G28450, OB06G27930, OB05G35430, OB04G15600, OB05G28030, OB04G34760, OB08G15890, OB05G31010, OB03G17350, OB02G44790, OB05G24450, OB11G24770, OB02G17870, OB09G19790,
OB02G44720, OB08G18210, OB12G26980, OB12G17680, OB06G18180, OB07G11580, OB03G36290, OB12G17140, OB02G41390, OB06G12000, OB06G16850, OB02G33430, OB03G17970, OB01G12550, OB06G17650, OB01G10480, OB04G35230, OB04G20110, OB05G17370, OB09G26260, OB06G17690, OB03G48430, OB01G17990, OB07G29170, OB06G11550,
OB05G29240, OB02G25780, OB01G39000, OB07G14720, OB09G23850, OB03G16350, OB05G14990, OB04G23570, OB02G23560, OB08G13560, OB02G41580, OB09G10400, OB12G12430, OB08G25560, OB07G11430, OB05G12400, OB09G15600, OB05G15320, OB12G20710, OB10G12190, OB03G39990, OB01G23320, OB02G43050, OB04G33980, OB09G13250,
OB04G18650, OB03G10390, OB09G11580, OB05G12140, OB03G45820, OB01G26380, OB05G20640, OB06G10140, OB10G16500, OB11G24750, OB02G30730, OB02G29560, OB01G29750, OB02G25130, OB11G17160, OB10G22590, OB05G15000, OB06G19140, OB12G12870, OB09G10180, OB04G18830, OB0047G10100, OB07G15410, OB07G13600, OB06G34980,
OB03G42790, OB01G10420, OB06G13790, OB10G20590, OB07G12590, OB01G42620, OB04G21110, OB08G13250, OB07G12880, OB03G19170, OB11G14980, OB05G26700, OB03G38950, OB07G22700, OB06G13760, OB02G41920, OB07G22740, OB05G25060, OB01G15260, OB01G12790, OB01G11720, OB07G20720, OB12G19500, OB08G28850, OB03G24890,
OB03G42620, OB12G16160, OB07G27720, OB12G13820, OB01G30420, OB07G28720, OB05G20010, OB02G28180, OB08G19760, EPlOBRG00000000067, OB07G13560, OB09G25430, OB04G32250, OB07G14890, OB01G49820, OB06G30060, OB12G10380, OB08G24000, OB06G30290, OB05G11800, OB08G13520, OB01G48600, OB12G11830, OB04G20410, OB01G33210,
OB05G34610, OB02G44610, OB03G10420, OB03G41080, OB01G22730, OB03G40170, OB06G14810, OB01G15270, OB01G46050, OB02G28120, OB06G17750, OB05G25980, OB03G32910, OB03G36280, OB02G16930, OB03G40150, OB02G41740, OB12G14450, OB06G11490, OB07G24040, OB07G12690, OB10G26410, OB01G34130, OB05G31310, OB03G28360,
OB0043G10020, OB04G33710, OB09G19810, OB05G21410, OB02G39080, OB01G31260, OB02G10060, OB10G13190, OB04G35760, OB12G23470, OB01G49270, OB09G26570, OB09G26500, OB07G30620, OB0082G10100, OB03G48660, OB01G24760, EPlOBRG00000000347, OB10G17070, OB10G13930, OB05G12250, OB07G26910, OB04G10960, OB10G21940, OB03G12820
